ecModel_batch_improved (Yeast-Species-GEMs, ec_Tetrapisispora_blattae_GEM): Glycosylphosphatidylinositol (GPI)-anchor biosynthesis
Organism: Henningerozyma blattae
14 reactions and 9 genes.

1. GPI-anchor assembly, step 2 (r_0518), EC 3.5.1.89
   6-(N-acetyl-alpha-D-glucosaminyl)-1-phosphatidyl-1D-myo-inositol + H2O => 6-(alpha-D-glucosaminyl)-1-phosphatidyl-1D-myo-inositol + acetate + H+  (endoplasmic reticulum)
   Genes: I2GYG9_TETBL

2. GPI-anchor assembly, step 2 (reversible) (r_0518_REV), EC 3.5.1.89
   6-(alpha-D-glucosaminyl)-1-phosphatidyl-1D-myo-inositol + acetate + H+ => 6-(N-acetyl-alpha-D-glucosaminyl)-1-phosphatidyl-1D-myo-inositol + H2O  (endoplasmic reticulum)
   Genes: I2GYG9_TETBL

3. acylation of GPI inositol at 2 position, GPI-anchor assembly, step 3 (No1) (r_0137No1)
   6-(alpha-D-glucosaminyl)-1-phosphatidyl-1D-myo-inositol [endoplasmic reticulum] + palmitoyl-CoA [endoplasmic reticulum] + 0.0017361 prot_I2H143 [cytoplasm] => 6-(alpha-D-glucosaminyl)-O-acyl-1-phosphatidyl-1D-myo-inositol [endoplasmic reticulum] + coenzyme A [endoplasmic reticulum]
   Genes: I2H143_TETBL

4. GPI-anchor assembly, step 5 (No1) (r_0519No1)
   6-(alpha-D-glucosaminyl)-O-acyl-1-phosphatidyl-1D-myo-inositol [endoplasmic reticulum] + dolichyl D-mannosyl phosphate [endoplasmic reticulum] + 5.848e-07 prot_I2GWM7 [cytoplasm] + 5.848e-07 prot_I2GZN3 [cytoplasm] => 6-O-[alpha-D-mannosyl-(1->4)-alpha-D-glucosaminyl]-O-acyl-1-phosphatidyl-1D-myo-inositol [endoplasmic reticulum] + dolichyl phosphate [endoplasmic reticulum]
   Genes: I2GWM7_TETBL and I2GZN3_TETBL

5. GPI-anchor assembly, step 6 (r_0520), EC 2.-.-.-
   6-O-[alpha-D-mannosyl-(1->4)-alpha-D-glucosaminyl]-O-acyl-1-phosphatidyl-1D-myo-inositol + phosphatidylethanolamine backbone => 6-O-{2-O-[(2-aminoethyl)phosphoryl]-alpha-D-mannosyl-(1->4)-alpha-D-glucosaminyl}-O-acyl-1-phosphatidyl-1D-myo-inositol  (endoplasmic reticulum)
   Genes: I2H1X9_TETBL

6. GPI-anchor assembly, step 6 (reversible) (r_0520_REV), EC 2.-.-.-
   6-O-{2-O-[(2-aminoethyl)phosphoryl]-alpha-D-mannosyl-(1->4)-alpha-D-glucosaminyl}-O-acyl-1-phosphatidyl-1D-myo-inositol => 6-O-[alpha-D-mannosyl-(1->4)-alpha-D-glucosaminyl]-O-acyl-1-phosphatidyl-1D-myo-inositol + phosphatidylethanolamine backbone  (endoplasmic reticulum)
   Genes: I2H1X9_TETBL

7. GPI-anchor assembly, step 5 (reversible) (No1) (r_0519_REVNo1)
   6-O-[alpha-D-mannosyl-(1->4)-alpha-D-glucosaminyl]-O-acyl-1-phosphatidyl-1D-myo-inositol [endoplasmic reticulum] + dolichyl phosphate [endoplasmic reticulum] + 5.848e-07 prot_I2GWM7 [cytoplasm] + 5.848e-07 prot_I2GZN3 [cytoplasm] => 6-(alpha-D-glucosaminyl)-O-acyl-1-phosphatidyl-1D-myo-inositol [endoplasmic reticulum] + dolichyl D-mannosyl phosphate [endoplasmic reticulum]
   Genes: I2GWM7_TETBL and I2GZN3_TETBL

8. acylation of GPI inositol at 2 position, GPI-anchor assembly, step 3 (reversible) (No1) (r_0137_REVNo1)
   6-(alpha-D-glucosaminyl)-O-acyl-1-phosphatidyl-1D-myo-inositol [endoplasmic reticulum] + coenzyme A [endoplasmic reticulum] + 2.0129e-05 prot_I2H143 [cytoplasm] => 6-(alpha-D-glucosaminyl)-1-phosphatidyl-1D-myo-inositol [endoplasmic reticulum] + palmitoyl-CoA [endoplasmic reticulum]
   Genes: I2H143_TETBL

9. GPI-anchor assembly, step 7 (No1) (r_0521No1)
   6-O-{2-O-[(2-aminoethyl)phosphoryl]-alpha-D-mannosyl-(1->4)-alpha-D-glucosaminyl}-O-acyl-1-phosphatidyl-1D-myo-inositol [endoplasmic reticulum] + dolichyl D-mannosyl phosphate [endoplasmic reticulum] + 5.848e-07 prot_I2GUL4 [cytoplasm] => 6-O-{alpha-D-mannosyl-(1->6)-2-O-[(2-aminoethyl)phosphoryl]-alpha-D-mannosyl-(1->4)-alpha-D-glucosaminyl}-O-acyl-1-phosphatidyl-1D-myo-inositol [endoplasmic reticulum] + dolichyl phosphate [endoplasmic reticulum]
   Genes: I2GUL4_TETBL

10. GPI-anchor assembly, step 8 (No1) (r_0522No1)
   6-O-{alpha-D-mannosyl-(1->6)-2-O-[(2-aminoethyl)phosphoryl]-alpha-D-mannosyl-(1->4)-alpha-D-glucosaminyl}-O-acyl-1-phosphatidyl-1D-myo-inositol [endoplasmic reticulum] + dolichyl D-mannosyl phosphate [endoplasmic reticulum] + 5.848e-07 prot_I2H050 [cytoplasm] => 6-O-{alpha-D-mannosyl-(1->2)-alpha-D-mannosyl-(1->6)-2-O-[(2-aminoethyl)phosphoryl]-alpha-D-mannosyl-(1->4)-alpha-D-glucosaminyl}-O-acyl-1-phosphatidyl-1D-myo-inositol [endoplasmic reticulum]
   Genes: I2H050_TETBL

11. GPI-anchor assembly, step 9 (r_0523), EC 2.-.-.-
   6-O-{alpha-D-mannosyl-(1->2)-alpha-D-mannosyl-(1->6)-2-O-[(2-aminoethyl)phosphoryl]-alpha-D-mannosyl-(1->4)-alpha-D-glucosaminyl}-O-acyl-1-phosphatidyl-1D-myo-inositol + phosphatidylethanolamine backbone => 6-[6-(2-aminoethylphosphoryl)-alpha-mannosyl-(1->6)-2-(2-aminoethylphosphoryl)-alpha-mannosyl-(1->6)-alpha-2-(2-aminoethylphosphoryl)mannosyl-(1->4)-alpha-glucosaminyl]-O-acyl-1-phosphatidyl-1D-myo-inositol + diglyceride backbone  (endoplasmic reticulum)
   Genes: I2H4A4_TETBL or I2GWY7_TETBL

12. GPI-anchor assembly, step 9 (reversible) (r_0523_REV), EC 2.-.-.-
   6-[6-(2-aminoethylphosphoryl)-alpha-mannosyl-(1->6)-2-(2-aminoethylphosphoryl)-alpha-mannosyl-(1->6)-alpha-2-(2-aminoethylphosphoryl)mannosyl-(1->4)-alpha-glucosaminyl]-O-acyl-1-phosphatidyl-1D-myo-inositol + diglyceride backbone => 6-O-{alpha-D-mannosyl-(1->2)-alpha-D-mannosyl-(1->6)-2-O-[(2-aminoethyl)phosphoryl]-alpha-D-mannosyl-(1->4)-alpha-D-glucosaminyl}-O-acyl-1-phosphatidyl-1D-myo-inositol + phosphatidylethanolamine backbone  (endoplasmic reticulum)
   Genes: I2H4A4_TETBL or I2GWY7_TETBL

13. GPI-anchor assembly, step 8 (reversible) (No1) (r_0522_REVNo1)
   6-O-{alpha-D-mannosyl-(1->2)-alpha-D-mannosyl-(1->6)-2-O-[(2-aminoethyl)phosphoryl]-alpha-D-mannosyl-(1->4)-alpha-D-glucosaminyl}-O-acyl-1-phosphatidyl-1D-myo-inositol [endoplasmic reticulum] + 5.848e-07 prot_I2H050 [cytoplasm] => 6-O-{alpha-D-mannosyl-(1->6)-2-O-[(2-aminoethyl)phosphoryl]-alpha-D-mannosyl-(1->4)-alpha-D-glucosaminyl}-O-acyl-1-phosphatidyl-1D-myo-inositol [endoplasmic reticulum] + dolichyl D-mannosyl phosphate [endoplasmic reticulum]
   Genes: I2H050_TETBL

14. GPI-anchor assembly, step 7 (reversible) (No1) (r_0521_REVNo1)
   6-O-{alpha-D-mannosyl-(1->6)-2-O-[(2-aminoethyl)phosphoryl]-alpha-D-mannosyl-(1->4)-alpha-D-glucosaminyl}-O-acyl-1-phosphatidyl-1D-myo-inositol [endoplasmic reticulum] + dolichyl phosphate [endoplasmic reticulum] + 5.848e-07 prot_I2GUL4 [cytoplasm] => 6-O-{2-O-[(2-aminoethyl)phosphoryl]-alpha-D-mannosyl-(1->4)-alpha-D-glucosaminyl}-O-acyl-1-phosphatidyl-1D-myo-inositol [endoplasmic reticulum] + dolichyl D-mannosyl phosphate [endoplasmic reticulum]
   Genes: I2GUL4_TETBL